Pathway: Biotin metabolism - Flavobacterium magnum
KEGG pathway fmg00780
Organism: Flavobacterium magnum (Prokaryotes > Bacteria > Bacteroidota > Flavobacterium)
Projected from a reference pathway through KEGG orthologs, so not all of it need apply to this organism.
Only part of this genome's gene assignments is listed here.
Class: Metabolism > Metabolism of cofactors and vitamins

[Biotin biosynthesis, pimeloyl-ACP/CoA => biotin (module M00123, complete in this genome)]
Step 1: Pimeloyl-[acyl-carrier protein] => 8-Amino-7-oxononanoate. Reaction R10124.
Step 2: New starting compound: Pimeloyl-CoA => 8-Amino-7-oxononanoate. Reaction R03210.
Step 3: 8-Amino-7-oxononanoate => 7,8-Diaminononanoate. S-Adenosyl-L-methionine + 8-Amino-7-oxononanoate <=> S-Adenosyl-4-methylthio-2-oxobutanoate + 7,8-Diaminononanoate (R03231, EC 2.6.1.62). Catalysed by adenosylmethionine---8-amino-7-oxononanoate aminotransferase: bioA (HYN48_02405).
Step 4: 7,8-Diaminononanoate => Dethiobiotin. ATP + 7,8-Diaminononanoate + CO2 <=> ADP + Orthophosphate + Dethiobiotin (R03182, EC 6.3.3.3). Catalysed by dethiobiotin synthetase: bioD (HYN48_02400).
Step 5: Dethiobiotin => Biotin. Dethiobiotin + Sulfur donor + 2 S-Adenosyl-L-methionine + 2 e- + 2 H+ <=> Biotin + 2 L-Methionine + 2 5'-Deoxyadenosine (R01078, EC 2.8.1.6). Catalysed by biotin synthase: bioB (HYN48_02435).

[Further reactions]
* Malonyl-[acp] methyl ester => 3-Ketoglutaryl-[acp] methyl ester. Malonyl-[acp] methyl ester + Malonyl-[acyl-carrier protein] <=> 3-Ketoglutaryl-[acp] methyl ester + CO2 + Acyl-carrier protein (R10115, EC 2.3.1.179). Catalysed by 3-oxoacyl-[acyl-carrier-protein] synthase II: fabF (HYN48_03150).
* Glutaryl-[acp] methyl ester => 3-Ketopimeloyl-[acp] methyl ester. Glutaryl-[acp] methyl ester + Malonyl-[acyl-carrier protein] <=> 3-Ketopimeloyl-[acp] methyl ester + CO2 + Acyl-carrier protein (R10119, EC 2.3.1.179). Catalysed by 3-oxoacyl-[acyl-carrier-protein] synthase II: fabF.
* 8-Amino-7-(carboxyamino)nonanoate => Dethiobiotin. 8-Amino-7-(carboxyamino)nonanoate + ATP <=> Dethiobiotin + ADP + Orthophosphate (R12934, EC 6.3.3.3). Catalysed by dethiobiotin synthetase: bioD.

[Modules complete in this genome]
* Biotin biosynthesis, pimeloyl-ACP/CoA => biotin (M00123)
